IMP biosynthesis via salvage pathway in Ameiurus melas

Class: Purine metabolism. Proteins placed by automatic annotation (unreviewed entries).

Sub-pathway: IMP from AMP
Step 1 of 1: AMP deaminase (EC 3.5.4.6). Genes: AMELA_G00261750 (A0A7J5ZQZ2), AMELA_G00264090 (A0A7J5ZRJ0), AMELA_G00132970 (A0A7J6AJI4), AMELA_G00039130 (A0A7J6BC22), AMELA_G00015240 (A0A7J6BIK3)
  AMP + H2O + H(+) = IMP + NH4(+) [RHEA:14777]

Sub-pathway: IMP from hypoxanthine
Step 1 of 1: hypoxanthine phosphoribosyltransferase (EC 2.4.2.8). Genes: AMELA_G00067060 (A0A7J6B2W2)
  IMP + diphosphate = hypoxanthine + 5-phospho-alpha-D-ribose 1-diphosphate [RHEA:17973]
Step 1 of 1: hypoxanthine phosphoribosyltransferase (EC 2.4.2.8). Genes: AMELA_G00161300 (A0A7J6AHC0), AMELA_G00035800 (A0A7J6B8G3)
  GMP + diphosphate = guanine + 5-phospho-alpha-D-ribose 1-diphosphate [RHEA:25424]
  IMP + diphosphate = hypoxanthine + 5-phospho-alpha-D-ribose 1-diphosphate [RHEA:17973]
